Cytoskeleton organisation > microfilament network > myosin microfilament-based motor protein activities > myosin receptor (MyoB)
Carica papaya, MapMan bin assignment (PLAZA 5.0)

Identifier: 20.2.4.3
Parent bin: Cytoskeleton organisation > microfilament network > myosin microfilament-based motor protein activities

Genes assigned to this bin (5):
Cpa.g.sc203.10, Cpa.g.c36424, Cpa.g.c46554, Cpa.g.sc2.234, Cpa.g.sc162.2
